EMBL GEMs Desulfovibrio magneticus RS 1: Pentose phosphate pathway
Organism: Desulfovibrio magneticus RS 1
11 reactions and 9 genes.
The model file names no subsystems; reactions are grouped by the subsystem or pathway that their identifiers have in BiGG, VMH, KEGG or MetaCyc, so a group may be only a fragment of its pathway.

1. Beta-D-Glucose-6-phosphate NADP+ 1-oxoreductase (G6PBDH), EC 1.1.1.49
   Nicotinamide adenine dinucleotide phosphate + Beta D glucose 6 phosphate => 6-phospho-D-glucono-1,5-lactone + H+ + Nicotinamide adenine dinucleotide phosphate - reduced  (cytosol)
   Genes: WP_043599908.1

2. Glucose 6-phosphate dehydrogenase (G6PDH2r), EC 1.1.1.49
   D-Glucose 6-phosphate + Nicotinamide adenine dinucleotide phosphate <=> 6-phospho-D-glucono-1,5-lactone + H+ + Nicotinamide adenine dinucleotide phosphate - reduced  (cytosol)
   Genes: WP_043599908.1

3. 6-phosphogluconolactonase (PGL), EC 3.1.1.31
   6-phospho-D-glucono-1,5-lactone + H2O => 6-Phospho-D-gluconate + H+  (cytosol)
   Genes: WP_012750126.1

4. Phosphogluconate dehydrogenase (GND), EC 1.1.1.44
   6-Phospho-D-gluconate + Nicotinamide adenine dinucleotide phosphate => CO2 + Nicotinamide adenine dinucleotide phosphate - reduced + D-Ribulose 5-phosphate  (cytosol)
   Genes: WP_012750128.1

5. Ribulose 5-phosphate 3-epimerase (RPE), EC 5.1.3.1
   D-Ribulose 5-phosphate <=> D-Xylulose 5-phosphate  (cytosol)
   Genes: WP_015862520.1

6. Transketolase (TKT1), EC 2.2.1.1
   Alpha-D-Ribose 5-phosphate + D-Xylulose 5-phosphate <=> Glyceraldehyde 3-phosphate + Sedoheptulose 7-phosphate  (cytosol)
   Genes: WP_015860785.1

7. Transaldolase (TALA), EC 2.2.1.2
   Glyceraldehyde 3-phosphate + Sedoheptulose 7-phosphate <=> D-Erythrose 4-phosphate + D-Fructose 6-phosphate  (cytosol)
   Genes: WP_015863104.1

8. Transketolase (TKT2), EC 2.2.1.1
   D-Erythrose 4-phosphate + D-Xylulose 5-phosphate <=> D-Fructose 6-phosphate + Glyceraldehyde 3-phosphate  (cytosol)
   Genes: WP_015860785.1

9. Phosphofructokinase (s7p) (PFK_3), EC 2.7.1.11
   ATP + Sedoheptulose 7-phosphate => ADP + H+ + Sedoheptulose 1,7-bisphosphate  (cytosol)

10. Sedoheptulose-bisphosphatase (SBP), EC 3.1.3.37
   H2O + Sedoheptulose 1,7-bisphosphate => Phosphate + Sedoheptulose 7-phosphate  (cytosol)
   Genes: WP_015860839.1

11. Ribose-5-phosphate isomerase (RPI), EC 5.3.1.6
   Alpha-D-Ribose 5-phosphate <=> D-Ribulose 5-phosphate  (cytosol)
   Genes: WP_015860786.1 or WP_015863105.1